# Protein homeostasis > ubiquitin-proteasome system > membrane-associated protein degradation > chloroplast-associated protein degradation (CHLORAD) > E3 ubiquitin protein ligase (SP1)

Organism: Lupinus albus
Source: MapMan bin assignment (PLAZA 5.0)

Genes assigned to this bin (1):
- Lalb_Chr06g0163131

Identifier: 19.2.4.3.1
Parent bin: Protein homeostasis > ubiquitin-proteasome system > membrane-associated protein degradation > chloroplast-associated protein degradation (CHLORAD)
